Pathway: Purine metabolism - Microvirga thermotolerans
KEGG pathway mico00230
Organism: Microvirga thermotolerans (Prokaryotes > Bacteria > Alphaproteobacteria > Microvirga)
The steps and any description are KEGG's general ones. This genome's genes are matched to them by orthology.
Class: Metabolism > Nucleotide metabolism

De novo purine biosynthesis, PRPP + glutamine => IMP (module M00048, complete in this genome):
1. 5-Phospho-alpha-D-ribose 1-diphosphate + L-Glutamine => 5-Phosphoribosylamine. 5-Phosphoribosylamine + Diphosphate + L-Glutamate <=> L-Glutamine + 5-Phospho-alpha-D-ribose 1-diphosphate + H2O (R01072, EC 2.4.2.14). Catalysed by amidophosphoribosyltransferase: GDR74_10505.
2. 5-Phosphoribosylamine => 5'-Phosphoribosylglycinamide. ATP + 5-Phosphoribosylamine + Glycine <=> ADP + Orthophosphate + 5'-Phosphoribosylglycinamide (R04144, EC 6.3.4.13). Catalysed by phosphoribosylamine---glycine ligase: purD (GDR74_05565).
3. 5'-Phosphoribosylglycinamide => 5'-Phosphoribosyl-N-formylglycinamide. 10-Formyltetrahydrofolate + 5'-Phosphoribosylglycinamide <=> Tetrahydrofolate + 5'-Phosphoribosyl-N-formylglycinamide (R04325, EC 2.1.2.2). Catalysed by phosphoribosylglycinamide formyltransferase 1: GDR74_08500.
4. 5'-Phosphoribosyl-N-formylglycinamide => 2-(Formamido)-N1-(5'-phosphoribosyl)acetamidine. ATP + 5'-Phosphoribosyl-N-formylglycinamide + L-Glutamine + H2O <=> ADP + Orthophosphate + 2-(Formamido)-N1-(5'-phosphoribosyl)acetamidine + L-Glutamate (R04463, EC 6.3.5.3). Catalysed by phosphoribosylformylglycinamidine synthase subunit PurS: purS (GDR74_03475); phosphoribosylformylglycinamidine synthase subunit PurQ / glutaminase: purQ (GDR74_03470); phosphoribosylformylglycinamidine synthase subunit PurL: purL (GDR74_03465).
5. 2-(Formamido)-N1-(5'-phosphoribosyl)acetamidine => Aminoimidazole ribotide. ATP + 2-(Formamido)-N1-(5'-phosphoribosyl)acetamidine <=> ADP + Orthophosphate + Aminoimidazole ribotide (R04208, EC 6.3.3.1). Catalysed by phosphoribosylformylglycinamidine cyclo-ligase: GDR74_08505.
6. Aminoimidazole ribotide => 5-Carboxyamino-1-(5-phospho-D-ribosyl)imidazole. ATP + Aminoimidazole ribotide + HCO3- <=> ADP + Orthophosphate + 5-Carboxyamino-1-(5-phospho-D-ribosyl)imidazole (R07404, EC 6.3.4.18). Catalysed by 5-(carboxyamino)imidazole ribonucleotide synthase: GDR74_03965.
7. 5-Carboxyamino-1-(5-phospho-D-ribosyl)imidazole <=> 1-(5-Phospho-D-ribosyl)-5-amino-4-imidazolecarboxylate (R07405, EC 5.4.99.18). Catalysed by 5-(carboxyamino)imidazole ribonucleotide mutase: purE (GDR74_03970).
8. 1-(5-Phospho-D-ribosyl)-5-amino-4-imidazolecarboxylate <=> 1-(5'-Phosphoribosyl)-5-amino-4-(N-succinocarboxamide)-imidazole. ATP + 1-(5-Phospho-D-ribosyl)-5-amino-4-imidazolecarboxylate + L-Aspartate <=> ADP + Orthophosphate + 1-(5'-Phosphoribosyl)-5-amino-4-(N-succinocarboxamide)-imidazole (R04591, EC 6.3.2.6). Catalysed by phosphoribosylaminoimidazole-succinocarboxamide synthase: GDR74_03485.
9. 1-(5'-Phosphoribosyl)-5-amino-4-(N-succinocarboxamide)-imidazole <=> 1-(5'-Phosphoribosyl)-5-amino-4-imidazolecarboxamide. 1-(5'-Phosphoribosyl)-5-amino-4-(N-succinocarboxamide)-imidazole <=> Fumarate + 1-(5'-Phosphoribosyl)-5-amino-4-imidazolecarboxamide (R04559, EC 4.3.2.2). Catalysed by adenylosuccinate lyase: GDR74_07980.
10. 1-(5'-Phosphoribosyl)-5-amino-4-imidazolecarboxamide => 1-(5'-Phosphoribosyl)-5-formamido-4-imidazolecarboxamide. 10-Formyltetrahydrofolate + 1-(5'-Phosphoribosyl)-5-amino-4-imidazolecarboxamide <=> Tetrahydrofolate + 1-(5'-Phosphoribosyl)-5-formamido-4-imidazolecarboxamide (R04560, EC 2.1.2.3). Catalysed by phosphoribosylaminoimidazolecarboxamide formyltransferase / IMP cyclohydrolase: purH (GDR74_02105).
11. 1-(5'-Phosphoribosyl)-5-formamido-4-imidazolecarboxamide <=> IMP. IMP + H2O <=> 1-(5'-Phosphoribosyl)-5-formamido-4-imidazolecarboxamide (R01127, EC 3.5.4.10). Catalysed by phosphoribosylaminoimidazolecarboxamide formyltransferase / IMP cyclohydrolase: purH.

Adenine ribonucleotide degradation, AMP => Urate (module M00958, complete in this genome):
1. AMP => IMP. Reaction R00181. No gene is listed for this step.
2. IMP => Inosine. IMP + H2O <=> Inosine + Orthophosphate (R01126, EC 3.1.3.5). Catalysed by 5'/3'-nucleotidase: surE (GDR74_08655); 5'-nucleotidase / UDP-sugar diphosphatase: GDR74_03750.
3. From the substrate of step 1: AMP => Adenosine. AMP + H2O <=> Adenosine + Orthophosphate (R00183, EC 3.1.3.5). Catalysed by 5'/3'-nucleotidase: surE; 5'-nucleotidase / UDP-sugar diphosphatase: GDR74_03750.
4. Adenosine => Inosine. Adenosine + H2O <=> Inosine + Ammonia (R01560, EC 3.5.4.4). Catalysed by purine-nucleoside/S-methyl-5'-thioadenosine phosphorylase / adenosine deaminase: pgeF (GDR74_14160).
5. Inosine <=> Hypoxanthine. Inosine + Orthophosphate <=> Hypoxanthine + alpha-D-Ribose 1-phosphate (R01863, EC 2.4.2.1). Catalysed by purine-nucleoside phosphorylase: GDR74_15185; purine-nucleoside/S-methyl-5'-thioadenosine phosphorylase / adenosine deaminase: pgeF.
6. Hypoxanthine => Xanthine. Hypoxanthine + NAD+ + H2O <=> Xanthine + NADH + H+ (R01768, EC 1.17.1.4). Catalysed by xanthine dehydrogenase small subunit: xdhA (GDR74_12960); xanthine dehydrogenase large subunit: xdhB (GDR74_12955).
7. Xanthine => Urate. Xanthine + NAD+ + H2O <=> Urate + NADH + H+ (R02103, EC 1.17.1.4). Catalysed by xanthine dehydrogenase small subunit: xdhA; xanthine dehydrogenase large subunit: xdhB.

Guanine ribonucleotide biosynthesis, IMP => GDP,GTP (module M00050, complete in this genome):
1. IMP => Xanthosine 5'-phosphate. IMP + NAD+ + H2O <=> Xanthosine 5'-phosphate + NADH + H+ (R01130, EC 1.1.1.205). Catalysed by IMP dehydrogenase: guaB (GDR74_10570).
2. Xanthosine 5'-phosphate => GMP. ATP + Xanthosine 5'-phosphate + Ammonia <=> AMP + Diphosphate + GMP (R01230, EC 6.3.5.2). Catalysed by GMP synthase (glutamine-hydrolysing): GDR74_02200, guaA (GDR74_10550), GDR74_04230. Alternatively: ATP + Xanthosine 5'-phosphate + L-Glutamine + H2O <=> AMP + Diphosphate + GMP + L-Glutamate (R01231, EC 6.3.5.2). Catalysed by GMP synthase (glutamine-hydrolysing): GDR74_02200, guaA, GDR74_04230.
3. GMP <=> GDP. ATP + GMP <=> ADP + GDP (R00332, EC 2.7.4.8). Catalysed by guanylate kinase: GDR74_08170.
4. GDP <=> GTP. ATP + GDP <=> ADP + GTP (R00330, EC 2.7.4.6). Catalysed by nucleoside-diphosphate kinase: GDR74_08485.

Adenine ribonucleotide biosynthesis, IMP => ADP,ATP (module M00049, complete in this genome):
1. IMP => N6-(1,2-Dicarboxyethyl)-AMP. GTP + IMP + L-Aspartate <=> GDP + Orthophosphate + N6-(1,2-Dicarboxyethyl)-AMP (R01135, EC 6.3.4.4). Catalysed by adenylosuccinate synthase: GDR74_04235.
2. N6-(1,2-Dicarboxyethyl)-AMP => AMP. N6-(1,2-Dicarboxyethyl)-AMP <=> Fumarate + AMP (R01083, EC 4.3.2.2). Catalysed by adenylosuccinate lyase: GDR74_07980.
3. AMP <=> ADP. ATP + AMP <=> 2 ADP (R00127, EC 2.7.4.3). Catalysed by adenylate kinase: GDR74_11485.
4. ADP <=> ATP. ATP + NDP <=> ADP + Nucleoside triphosphate (R00331, EC 2.7.4.6). Catalysed by nucleoside-diphosphate kinase: GDR74_08485.

Guanine ribonucleotide degradation, GMP => Urate (module M00959, complete in this genome):
1. GMP => Guanosine. GMP + H2O <=> Guanosine + Orthophosphate (R01227, EC 3.1.3.5). Catalysed by 5'/3'-nucleotidase: surE; 5'-nucleotidase / UDP-sugar diphosphatase: GDR74_03750.
2. Guanosine <=> Guanine. Guanosine + Orthophosphate <=> Guanine + alpha-D-Ribose 1-phosphate (R02147, EC 2.4.2.1). Catalysed by purine-nucleoside phosphorylase: GDR74_15185; purine-nucleoside/S-methyl-5'-thioadenosine phosphorylase / adenosine deaminase: pgeF.
3. Guanine => Xanthine. Guanine + H2O <=> Xanthine + Ammonia (R01676, EC 3.5.4.3). Catalysed by guanine deaminase: GDR74_12945.
4. Xanthine => Urate. Reaction R02103 (xdhA, xdhB), as in step 7 of module M00958.

Deoxyribonucleotide biosynthesis, ADP/GDP/CDP/UDP => dATP/dGTP/dCTP/dUTP (module M00053, partly present):
1. ADP => dADP. dADP + Thioredoxin disulfide + H2O <=> Thioredoxin + ADP (R02017, EC 1.17.4.1). Catalysed by ribonucleoside-diphosphate reductase alpha chain: GDR74_08955.
2. dADP <=> dATP. ATP + dADP <=> ADP + dATP (R01137, EC 2.7.4.6). Catalysed by nucleoside-diphosphate kinase: GDR74_08485.
3. New starting compound: GDP => dGDP. dGDP + Thioredoxin disulfide + H2O <=> GDP + Thioredoxin (R02019, EC 1.17.4.1). Catalysed by ribonucleoside-diphosphate reductase alpha chain: GDR74_08955.
4. dGDP <=> dGTP. ATP + dGDP <=> ADP + dGTP (R01857, EC 2.7.4.6). Catalysed by nucleoside-diphosphate kinase: GDR74_08485.
5. New starting compound: CDP => dCDP. dCDP + Thioredoxin disulfide + H2O <=> Thioredoxin + CDP (R02024, EC 1.17.4.1). Catalysed by ribonucleoside-diphosphate reductase alpha chain: GDR74_08955.
6. dCDP => dCTP. ATP + dCDP <=> ADP + dCTP (R02326, EC 2.7.4.6). Catalysed by nucleoside-diphosphate kinase: GDR74_08485.
7. New starting compound: UDP => dUDP. dUDP + Thioredoxin disulfide + H2O <=> Thioredoxin + UDP (R02018, EC 1.17.4.1). Catalysed by ribonucleoside-diphosphate reductase alpha chain: GDR74_08955.
8. dUDP => dUTP. ATP + dUDP <=> ADP + dUTP (R02331, EC 2.7.4.6). Catalysed by nucleoside-diphosphate kinase: GDR74_08485.

Further reactions:
5-Hydroxyisourate => 5-Hydroxy-2-oxo-4-ureido-2,5-dihydro-1H-imidazole-5-carboxylate. 5-Hydroxyisourate + H2O <=> 5-Hydroxy-2-oxo-4-ureido-2,5-dihydro-1H-imidazole-5-carboxylate (R06601, EC 3.5.2.17). Catalysed by 5-hydroxyisourate hydrolase: uraH (GDR74_07820).
(S)-Allantoin <=> Allantoate. (S)-Allantoin + H2O <=> Allantoate (R02425, EC 3.5.2.5). Catalysed by allantoinase: puuE (GDR74_07825).
D-Ribose 5-phosphate => 5-Phospho-alpha-D-ribose 1-diphosphate. ATP + D-Ribose 5-phosphate <=> AMP + 5-Phospho-alpha-D-ribose 1-diphosphate (R01049, EC 2.7.6.1). Catalysed by ribose-phosphate pyrophosphokinase: prs (GDR74_14235).
1-(5'-Phosphoribosyl)-5-amino-4-imidazolecarboxamide <=> 5-Amino-4-imidazolecarboxyamide. 1-(5'-Phosphoribosyl)-5-amino-4-imidazolecarboxamide + Diphosphate <=> 5-Amino-4-imidazolecarboxyamide + 5-Phospho-alpha-D-ribose 1-diphosphate (R04378, EC 2.4.2.7). Catalysed by adenine phosphoribosyltransferase: GDR74_14275.
AMP => Adenine. AMP + H2O <=> Adenine + D-Ribose 5-phosphate (R00182, EC 3.2.2.4). Catalysed by AMP nucleosidase: GDR74_13475.
Adenine => Hypoxanthine. Adenine + H2O <=> Hypoxanthine + Ammonia (R01244, EC 3.5.4.2). Catalysed by adenine deaminase: ade (GDR74_14435).
Hypoxanthine => IMP. IMP + Diphosphate <=> Hypoxanthine + 5-Phospho-alpha-D-ribose 1-diphosphate (R01132, EC 2.4.2.8). Catalysed by hypoxanthine phosphoribosyltransferase: hpt (GDR74_17280).
Adenine <=> Deoxyadenosine. Deoxyadenosine + Orthophosphate <=> Adenine + 2-Deoxy-D-ribose 1-phosphate (R02557, EC 2.4.2.1). Catalysed by purine-nucleoside phosphorylase: GDR74_15185.
dAMP <=> dADP. ATP + dAMP <=> ADP + dADP (R01547, EC 2.7.4.3). Catalysed by adenylate kinase: GDR74_11485.
dAMP <=> Deoxyadenosine. dAMP + H2O <=> Deoxyadenosine + Orthophosphate (R02088, EC 3.1.3.5, 3.1.3.89). Catalysed by 5'/3'-nucleotidase: surE; 5'-nucleotidase: GDR74_06320; 5'-nucleotidase / UDP-sugar diphosphatase: GDR74_03750.
Deoxyinosine <=> Hypoxanthine. Deoxyinosine + Orthophosphate <=> Hypoxanthine + 2-Deoxy-D-ribose 1-phosphate (R02748, EC 2.4.2.1). Catalysed by purine-nucleoside phosphorylase: GDR74_15185.
AMP <=> Adenine. AMP + Diphosphate <=> Adenine + 5-Phospho-alpha-D-ribose 1-diphosphate (R00190, EC 2.4.2.7). Catalysed by adenine phosphoribosyltransferase: GDR74_14275.
Adenosine <=> Adenine. Adenosine + Orthophosphate <=> Adenine + alpha-D-Ribose 1-phosphate (R01561, EC 2.4.2.1). Catalysed by purine-nucleoside phosphorylase: GDR74_15185; purine-nucleoside/S-methyl-5'-thioadenosine phosphorylase / adenosine deaminase: pgeF.
Xanthine => Xanthosine 5'-phosphate. Xanthosine 5'-phosphate + Diphosphate <=> Xanthine + 5-Phospho-alpha-D-ribose 1-diphosphate (R02142, EC 2.4.2.22, 2.4.2.8). Catalysed by hypoxanthine phosphoribosyltransferase: hpt; xanthine phosphoribosyltransferase: GDR74_12365.
Xanthosine 5'-phosphate => Xanthosine. Xanthosine 5'-phosphate + H2O <=> Xanthosine + Orthophosphate (R02719, EC 3.1.3.5). Catalysed by 5'/3'-nucleotidase: surE; 5'-nucleotidase / UDP-sugar diphosphatase: GDR74_03750.
Xanthosine <=> Xanthine. Xanthosine + Orthophosphate <=> Xanthine + alpha-D-Ribose 1-phosphate (R02297, EC 2.4.2.1). Catalysed by purine-nucleoside phosphorylase: GDR74_15185.
Allantoate => (S)-Ureidoglycine. Allantoate + H2O <=> (S)-Ureidoglycine + Ammonia + CO2 (R02423, EC 3.5.3.9). Catalysed by allantoate deiminase: GDR74_02995.
Oxamate => Oxalate + Ammonia. Oxamate + H2O <=> Oxalate + Ammonia (R11617, EC 3.5.1.126). Catalysed by oxamate amidohydrolase: GDR74_03715.
ATP => AMP. ATP + H2O <=> AMP + Diphosphate (R00087, EC 3.6.1.9). Catalysed by nucleoside triphosphate diphosphatase: mazG (GDR74_09585).
ATP => 3',5'-Cyclic AMP. ATP <=> 3',5'-Cyclic AMP + Diphosphate (R00089, EC 4.6.1.1). Catalysed by adenylate cyclase: GDR74_00765, GDR74_01625, GDR74_02180, GDR74_13795, GDR74_04840, GDR74_05395, GDR74_02445.
Guanine => GMP. GMP + Diphosphate <=> Guanine + 5-Phospho-alpha-D-ribose 1-diphosphate (R01229, EC 2.4.2.22, 2.4.2.8). Catalysed by hypoxanthine phosphoribosyltransferase: hpt; xanthine phosphoribosyltransferase: GDR74_12365.
dGTP => dGMP. dGTP + H2O <=> dGMP + Diphosphate (R01855, EC 3.6.1.-). Catalysed by XTP/dITP diphosphohydrolase: GDR74_15975.
dGMP <=> Deoxyguanosine. dGMP + H2O <=> Deoxyguanosine + Orthophosphate (R01968, EC 3.1.3.5, 3.1.3.89). Catalysed by 5'/3'-nucleotidase: surE; 5'-nucleotidase: GDR74_06320; 5'-nucleotidase / UDP-sugar diphosphatase: GDR74_03750.
dGMP <=> dGDP. ATP + dGMP <=> ADP + dGDP (R02090, EC 2.7.4.8). Catalysed by guanylate kinase: GDR74_08170.
N6-Succino-2-amino-2'-deoxyadenylate => dZMP. N6-Succino-2-amino-2'-deoxyadenylate <=> dZMP + Fumarate (R12851, EC 4.3.2.2). Catalysed by adenylosuccinate lyase: GDR74_07980.
dZMP => dZDP. dZMP + ATP <=> dZDP + ADP (R12852, EC 2.7.4.8). Catalysed by guanylate kinase: GDR74_08170.
dZDP => dZTP. dZDP + ATP <=> dZTP + ADP (R12853, EC 2.7.4.6). Catalysed by nucleoside-diphosphate kinase: GDR74_08485.
Deoxyguanosine <=> Guanine. Deoxyguanosine + Orthophosphate <=> Guanine + 2-Deoxy-D-ribose 1-phosphate (R01969, EC 2.4.2.1). Catalysed by purine-nucleoside phosphorylase: GDR74_15185.
dGTP => Deoxyguanosine. dGTP + H2O <=> Deoxyguanosine + Triphosphate (R01856, EC 3.1.5.1). Catalysed by dGTPase: dgt (GDR74_12215), GDR74_08600.
GTP => GMP. GTP + H2O <=> GMP + Diphosphate (R00426, EC 3.6.1.9). Catalysed by nucleoside triphosphate diphosphatase: mazG.
GTP => Guanosine 3'-diphosphate 5'-triphosphate. ATP + GTP <=> AMP + Guanosine 3'-diphosphate 5'-triphosphate (R00429, EC 2.7.6.5). Catalysed by GTP diphosphokinase / guanosine-3',5'-bis(diphosphate) 3'-diphosphatase: GDR74_08130.
Guanosine 3'-diphosphate 5'-triphosphate <=> Guanosine 3',5'-bis(diphosphate). Guanosine 3'-diphosphate 5'-triphosphate + H2O <=> Guanosine 3',5'-bis(diphosphate) + Orthophosphate (R03409, EC 3.6.1.11, 3.6.1.40). Catalysed by exopolyphosphatase / guanosine-5'-triphosphate,3'-diphosphate pyrophosphatase: GDR74_10595, ppx (GDR74_08515).
Guanosine 3',5'-bis(diphosphate) <=> GDP. Guanosine 3',5'-bis(diphosphate) + H2O <=> GDP + Diphosphate (R00336, EC 3.1.7.2). Catalysed by GTP diphosphokinase / guanosine-3',5'-bis(diphosphate) 3'-diphosphatase: GDR74_08130.
GTP => 3',5'-Cyclic GMP. GTP <=> 3',5'-Cyclic GMP + Diphosphate (R00434, EC 4.6.1.1). Catalysed by adenylate cyclase: GDR74_00765, GDR74_01625, GDR74_02180, GDR74_13795, GDR74_04840, GDR74_05395, GDR74_02445.
IDP <=> ITP. ATP + IDP <=> ADP + ITP (R00722, EC 2.7.4.6). Catalysed by nucleoside-diphosphate kinase: GDR74_08485.
ITP => IMP. ITP + H2O <=> IMP + Diphosphate (R00720, EC 3.6.1.66). Catalysed by XTP/dITP diphosphohydrolase: GDR74_15975; nucleoside triphosphate diphosphatase: mazG.
alpha-D-Ribose 1-phosphate <=> D-Ribose 5-phosphate (R01057, EC 5.4.2.2, 5.4.2.7). Catalysed by phosphoglucomutase: GDR74_11210; phosphopentomutase: GDR74_15130.
XTP => Xanthosine 5'-phosphate. XTP + H2O <=> Xanthosine 5'-phosphate + Diphosphate (R02720, EC 3.6.1.66). Catalysed by XTP/dITP diphosphohydrolase: GDR74_15975.
dIDP <=> dITP. ATP + dIDP <=> ADP + dITP (R03530, EC 2.7.4.6). Catalysed by nucleoside-diphosphate kinase: GDR74_08485.
dITP => 2'-Deoxyinosine 5'-phosphate. dITP + H2O <=> 2'-Deoxyinosine 5'-phosphate + Diphosphate (R03531, EC 3.6.1.66). Catalysed by XTP/dITP diphosphohydrolase: GDR74_15975.
2',3'-Cyclic AMP => 3'-AMP. 2',3'-Cyclic AMP + H2O <=> 3'-AMP (R03537, EC 3.1.4.16). Catalysed by 2',3'-cyclic-nucleotide 2'-phosphodiesterase / 3'-nucleotidase: GDR74_17265; 2',3'-cyclic-nucleotide 2'-phosphodiesterase: GDR74_04100.
3'-AMP => Adenosine. 3'-AMP + H2O <=> Adenosine + Orthophosphate (R01562, EC 3.1.3.6). Catalysed by 2',3'-cyclic-nucleotide 2'-phosphodiesterase / 3'-nucleotidase: GDR74_17265; 5'/3'-nucleotidase: surE.
2',3'-Cyclic GMP => Guanosine 3'-phosphate. 2',3'-Cyclic GMP + H2O <=> Guanosine 3'-phosphate (R05135, EC 3.1.4.16). Catalysed by 2',3'-cyclic-nucleotide 2'-phosphodiesterase / 3'-nucleotidase: GDR74_17265; 2',3'-cyclic-nucleotide 2'-phosphodiesterase: GDR74_04100.
Guanosine 3'-phosphate => Guanosine. Guanosine 3'-phosphate + H2O <=> Guanosine + Orthophosphate (R02148, EC 3.1.3.6). Catalysed by 2',3'-cyclic-nucleotide 2'-phosphodiesterase / 3'-nucleotidase: GDR74_17265; 5'/3'-nucleotidase: surE.

Modules complete in this genome:
De novo purine biosynthesis, PRPP + glutamine => IMP (M00048)
Adenine ribonucleotide biosynthesis, IMP => ADP,ATP (M00049)
Guanine ribonucleotide biosynthesis, IMP => GDP,GTP (M00050)
PRPP biosynthesis, ribose-5P => PRPP (M00005)
Guanine ribonucleotide degradation, GMP => Urate (M00959)
Adenine ribonucleotide degradation, AMP => Urate (M00958)
